brassinosteroid biosynthesis I

Organism: Manihot esculenta
Source: CassavaCyc table of unknown date (computationally predicted pathway/genome database)

Identifier: PWY-699
Synonyms: brassinosteroid biosynthesis - early and late C-6 oxidation pathways
Pathway class: Brassinosteroid Biosynthesis
Evidence in the reference record: experimental
References: PMID 11746219, 10982435, 11268216, 9865154, 14502988, 17138693

Summary (from the reference record of this pathway):
Brassinosteroids are steroidal hormones that regulate the growth and development of plants. Brassinosteroids are C27, C28 and C29 steroids depending on their C-24 alkyl substituents. More than 50 free, naturally occurring brassinosteroids have been identified in plants, of which brassinolide (BL) is the most biologically active C28, and together with its C28 congeners, is distributed widely in the plant kingdom [PMID 15012241]. The biosynthesis pathway of brassinolide was initially elucidated using cultured Catharanthus roseus cells. Extensive metabolic studies suggested parallel-branched brassinolide pathways, namely the early and late C-6 oxidation pathways [PMID 14502988]. It has proposed that the late C-6 oxidation pathway plays a predominant role in the light, whereas the early C-6 oxidation pathway is dominant in the dark [PMID 10982435]. Recent studies suggest that there is a crosstalk between these parallel pathways, implying that they are not totally autonomous. The operation of an early C-22 oxidation branch of the brassinosteroid biosynthetic pathway has also been demonstrated (see brassinosteroid biosynthesis II) [PMID 12376657]. Thus, brassinosteroid biosynthesis pathways are highly networked. The identification of Arabidopsis mutants defective in enzymes of the various branches of the brassinosteroids biosynthesis pathway has been instrumental in the elucidation of the many steps of the biosynthesis of those compounds. Those mutants often display a dwarf phenotype. Although the current evidence indicates that both the early and late C-6 oxidation pathways are common in the plant kingdom, as seen in plants such as rice, pea and zinnia [PMID 11161013, 12223591, 12445121], it appears that in tomato and tobacco the late C-6 oxidation pathway is predominant as endogenous brassinosteroids of these species comprise only members of this branch [PMID 11551544, 10631252, 9990098]. A putative brassinosteroid receptor has been described: BRI1 [PMID 11268216]. Although many of the genes encoding brassinosteroid biosynthetic enzymes have been cloned using brassinosteroid biosynthetic mutants, with the exception of the enzymes encoded by DWF4 and DET2, few have been expressed and purified.

Reaction steps:
1. campesterol => campest-4-en-3β-ol (EC 5.3.3.1; RXN-709)
   no enzyme is linked to this step in the database
2. campest-4-en-3β-ol + NAD+ => campest-4-en-3-one + NADH + H+ (EC 1.1.1.357; RXN-710)
   no enzyme is linked to this step in the database
3. H+ + campest-4-en-3-one + NADPH => (5α)-campestan-3-one + NADP+ (EC 1.3.1; RXN-711)
   enzyme: "campest-4-en-3-one,NADPH:steroid 5α-reductase", encoded by Manes.08G087200
4. (5α)-campestan-3-one + a reduced two electron carrier => campestanol + an oxidized electron carrier (EC 1.1; RXN-712)
   no enzyme is linked to this step in the database
5. H+ + campestanol + dioxygen + NADPH => 6-deoxocathasterone + H2O + NADP+ (EC 1.14.13; RXN-773)
   enzyme: campestanol hydroxylase, encoded by Manes.02G093100, Manes.13G059100, Manes.15G153000, Manes.17G109900
6. 6-deoxocathasterone + dioxygen + a reduced two electron carrier => 6-deoxoteasterone + H2O + an oxidized electron carrier (EC 1.14.99; RXN-774)
   enzyme: 6-deoxocathasterone hydroxylase, encoded by Manes.07G128700, Manes.10G013700
7. 6-deoxoteasterone + an oxidized electron carrier => 3-dehydro-6-deoxoteasterone + a reduced two electron carrier (EC 1.1; RXN-775)
   no enzyme is linked to this step in the database
8. 3-dehydro-6-deoxoteasterone + a reduced two electron carrier => 6-deoxotyphasterol + an oxidized electron carrier (EC 1.1; RXN-776)
   no enzyme is linked to this step in the database
9. 6-deoxotyphasterol + dioxygen + a reduced [NADPH-hemoprotein reductase] => 6-deoxocastasterone + H2O + an oxidized [NADPH-hemoprotein reductase] (EC 1.14.14; RXN-777)
   enzyme: 6-deoxotyphasterol C-23 hydroxylase, encoded by Manes.02G099000, Manes.02G174900, Manes.11G027200
10. 6-deoxocastasterone + dioxygen + NADPH + H+ => 6α-hydroxy-castasterone + H2O + NADP+ (EC 1.14.13; RXN-778)
   enzyme: 6-deoxocastasterone 6-hydroxylase, encoded by Manes.02G058500, Manes.05G112400
11. 6α-hydroxy-castasterone + NADP+ => castasterone + NADPH + H+ (EC 1.1.1; RXN-779)
   enzyme: castasterone synthase, encoded by Manes.01G102800, Manes.02G058500, Manes.05G112400, Manes.12G049500
12. 6-deoxotyphasterol + dioxygen + NADPH + H+ => 6-hydroxytyphasterol + H2O + NADP+ (EC 1.14.13; RXN-4241)
   enzyme: 6-deoxotyphasterol 6-hydroxylase, encoded by Manes.02G058500, Manes.05G112400
   follows step 8
13. 6-hydroxytyphasterol + NADP+ => typhasterol + NADPH + H+ (EC 1.1.1; RXN-16171)
   no enzyme is linked to this step in the database
14. 3-dehydro-6-deoxoteasterone + dioxygen + NADPH + H+ => 3-dehydro-6-hydroxyteasterone + H2O + NADP+ (EC 1.14.13; RXN-11535)
   enzyme: 3-dehydro-6-oxoteasterone 6-hydroxylase, encoded by Manes.02G058500, Manes.05G112400
   follows step 7
15. 3-dehydro-6-hydroxyteasterone + NADP+ => 3-dehydroteasterone + NADPH + H+ (EC 1.1.1; RXN-16173)
   no enzyme is linked to this step in the database
16. 6-deoxoteasterone + dioxygen + NADPH + H+ => 6-hydroxyteasterone + H2O + NADP+ (EC 1.14.13; RXN-11536)
   enzyme: 6-deoxoteasterone 6-hydroxylase, encoded by Manes.02G058500, Manes.05G112400
   follows step 6
17. 6-hydroxyteasterone + NADP+ => teasterone + NADPH + H+ (EC 1.1.1; RXN-16172)
   no enzyme is linked to this step in the database
18. campestanol + dioxygen + a reduced two electron carrier => (6α)-hydroxycampestanol + H2O + an oxidized electron carrier (EC 1.14.99; RXN-713)
   no enzyme is linked to this step in the database
   follows step 4
19. (6α)-hydroxycampestanol + an oxidized electron carrier => 6-oxocampestanol + a reduced two electron carrier (RXN-714)
   no enzyme is linked to this step in the database
20. H+ + 6-oxocampestanol + dioxygen + NADPH => cathasterone + H2O + NADP+ (EC 1.14.13; RXN-715)
   enzyme: 6-oxocampestanol hydroxylase, encoded by Manes.02G093100, Manes.13G059100, Manes.15G153000, Manes.17G109900
21. cathasterone + dioxygen + a reduced two electron carrier => teasterone + H2O + an oxidized electron carrier (EC 1.14.99; RXN-716)
   enzyme: cathasterone hydroxylase, encoded by Manes.07G128700, Manes.10G013700
22. teasterone + an oxidized electron carrier => 3-dehydroteasterone + a reduced two electron carrier (RXN-717)
   no enzyme is linked to this step in the database
   follows step 17
23. 3-dehydroteasterone + a reduced two electron carrier => typhasterol + an oxidized electron carrier (RXN-718)
   no enzyme is linked to this step in the database
   follows step 15
24. typhasterol + dioxygen + a reduced two electron carrier => castasterone + H2O + an oxidized electron carrier (EC 1.14.99; RXN-719)
   enzyme: typhasterol C-23 hydroxylase, encoded by Manes.02G099000, Manes.02G174900, Manes.11G027200
   follows step 13
25. H+ + castasterone + NADPH + dioxygen => brassinolide + NADP+ + H2O (EC 1.14.13; RXN-720)
   enzyme: brassinolide synthase, encoded by Manes.01G102800, Manes.05G112400, Manes.12G049500
   follows step 11

Genes (14): Manes.08G087200, Manes.02G093100, Manes.13G059100, Manes.15G153000, Manes.17G109900, Manes.07G128700, Manes.10G013700, Manes.02G099000, Manes.02G174900, Manes.11G027200, Manes.02G058500, Manes.05G112400, Manes.01G102800, Manes.12G049500
